Pathway: Steroid degradation - Lysinibacillus irui
KEGG pathway liu00984
Organism: Lysinibacillus irui (Prokaryotes > Bacteria > Bacilli > Lysinibacillus)
Projected from a reference pathway through KEGG orthologs, so not all of it need apply to this organism.
Only part of this genome's gene assignments is listed here.
Class: Metabolism > Xenobiotics biodegradation and metabolism

Reactions
- Androstenedione => Androsta-1,4-diene-3,17-dione. Androstenedione + Acceptor <=> Androsta-1,4-diene-3,17-dione + Reduced acceptor (R09884, EC 1.3.99.4). Catalysed by 3-oxosteroid 1-dehydrogenase: OU989_17870.
- 3-[(3aS,4S,5R,7aS)-5-Hydroxy-7a-methyl-1-oxooctahydro-1H-inden-4-yl]-3-oxopropanoyl-CoA => Acetyl-CoA + (3aS,4S,5R,7aS)-5-Hydroxy-7a-methyl-1-oxooctahydro-1H-indene-4-carboxyl-CoA. 3-[(3aS,4S,5R,7aS)-5-Hydroxy-7a-methyl-1-oxooctahydro-1H-inden-4-yl]-3-oxopropanoyl-CoA + CoA <=> (3aS,4S,5R,7aS)-5-Hydroxy-7a-methyl-1-oxooctahydro-1H-indene-4-carboxyl-CoA + Acetyl-CoA (R13479, EC 2.3.1.16). Catalysed by acetyl-CoA acyltransferase: OU989_06780, OU989_17795.
- 9-Carboxy-6-methyl-3,7-dioxononanoyl-CoA => Acetyl-CoA + 7-Carboxy-4-methyl-5-oxoheptanoyl-CoA. 9-Carboxy-6-methyl-3,7-dioxononanoyl-CoA + CoA <=> 7-Carboxy-4-methyl-5-oxoheptanoyl-CoA + Acetyl-CoA (R13483, EC 2.3.1.16). Catalysed by acetyl-CoA acyltransferase: OU989_06780, OU989_17795.
- (25R)-3-Oxocholest-4-en-26-oyl-CoA <=> (25S)-3-Oxocholest-4-en-26-oyl-CoA (R13462, EC 5.1.99.4). Catalysed by alpha-methylacyl-CoA racemase: OU989_00940.
- 3,24-Dioxocholest-4-en-26-oyl-CoA => Propanoyl-CoA + 3-Oxochol-4-en-24-oyl-CoA. 3,24-Dioxocholest-4-en-26-oyl-CoA + CoA <=> 3-Oxochol-4-en-24-oyl-CoA + Propanoyl-CoA (R13467, EC 2.3.1.16). Catalysed by acetyl-CoA acyltransferase: OU989_06780, OU989_17795.
- 3,22-Dioxochol-4-en-24-oyl-CoA => Acetyl-CoA + 3-Oxopregnene-20-carboxyl-CoA. 3,22-Dioxochol-4-en-24-oyl-CoA + CoA <=> 3-Oxopregnene-20-carboxyl-CoA + Acetyl-CoA (R13471, EC 2.3.1.16). Catalysed by acetyl-CoA acyltransferase: OU989_06780, OU989_17795.
